Glycogen biosynthesis in Candidatus Vecturithrix granuli

Class: Glycan biosynthesis. Proteins placed by automatic annotation (unreviewed entries).

Member: glucose-1-phosphate adenylyltransferase (EC 2.7.7.27). Genes: glgC (U27_04198, A0A081BY28)
  alpha-D-glucose 1-phosphate + ATP + H(+) = ADP-alpha-D-glucose + diphosphate [RHEA:12120]
Member: starch synthase (EC 2.4.1.21). Genes: glgA (U27_02564, A0A081CAY0), glgA (U27_02091, A0A0S6W9U9)
  [(1->4)-alpha-D-glucosyl](n) + ADP-alpha-D-glucose = [(1->4)-alpha-D-glucosyl](n+1) + ADP + H(+) [RHEA:18189]
Other members. Genes: glgB (U27_02188, A0A0S6WA36)
